One subsystem of EMBL GEMs Methylobacterium aquaticum MA 22A, a genome-scale metabolic model of Methylobacterium aquaticum MA 22A: 140 reactions and 127 genes.
The model file names no subsystems; reactions are grouped by the subsystem or pathway that their identifiers have in BiGG, VMH, KEGG or MetaCyc, so a group may be only a fragment of its pathway.

- Chorismate + L-Glutamine -> 4-amino-4-deoxychorismate + L-Glutamate in the cytosol. 4-amino-4-deoxychorismate synthase (EC 2.6.1.85), encoded by WP_060847814.1 and WP_060847815.1.
- 4-amino-4-deoxychorismate -> 4-Aminobenzoate + H+ + Pyruvate in the cytosol. 4-aminobenzoate synthase (EC 4.1.3.38), encoded by WP_060847813.1 or WP_060848244.1.
- 4-Aminobenzoate + 6-hydroxymethyl-dihydropterin pyrophosphate -> Dihydropteroate + Diphosphate in the cytosol. Dihydropteroate synthase (EC 2.5.1.15), encoded by WP_060845953.1.
- ATP + Dihydropteroate + L-Glutamate -> ADP + 7,8-Dihydrofolate + H+ + Phosphate in the cytosol. Dihydrofolate synthase (EC 6.3.2.17), encoded by WP_060845953.1 or WP_060848761.1 or WP_063920110.1.
- 7,8-Dihydrofolate + H+ + Nicotinamide adenine dinucleotide phosphate - reduced <-> Nicotinamide adenine dinucleotide phosphate + 5,6,7,8-Tetrahydrofolate in the cytosol. Dihydrofolate reductase (EC 1.5.1.3), encoded by WP_060850666.1.
- Glyceraldehyde 3-phosphate + H+ + Pyruvate -> CO2 + 1-deoxy-D-xylulose 5-phosphate in the cytosol. 1-deoxy-D-xylulose 5-phosphate synthase (EC 2.2.1.7), encoded by WP_060848790.1.
- 1-deoxy-D-xylulose 5-phosphate + H+ + Nicotinamide adenine dinucleotide phosphate - reduced -> 2-C-methyl-D-erythritol 4-phosphate + Nicotinamide adenine dinucleotide phosphate in the cytosol. 1-deoxy-D-xylulose reductoisomerase (EC 1.1.1.267), encoded by WP_060848117.1.
- 2-C-methyl-D-erythritol 4-phosphate + CTP + H+ -> 4-(cytidine 5'-diphospho)-2-C-methyl-D-erythritol + Diphosphate in the cytosol. 2-C-methyl-D-erythritol 4-phosphate cytidylyltransferase (EC 2.7.7.60), no gene assigned.
- 4-(cytidine 5'-diphospho)-2-C-methyl-D-erythritol + ATP -> 2-phospho-4-(cytidine 5'-diphospho)-2-C-methyl-D-erythritol + ADP + H+ in the cytosol. 4-(cytidine 5'-diphospho)-2-C-methyl-D-erythritol kinase (EC 2.7.1.148), encoded by WP_060850264.1.
- 2-phospho-4-(cytidine 5'-diphospho)-2-C-methyl-D-erythritol -> 2-C-methyl-D-erythritol 2,4-cyclodiphosphate + CMP in the cytosol. 2-C-methyl-D-erythritol 2,4-cyclodiphosphate synthase (EC 4.6.1.12), encoded by WP_060849442.1.
- 2-C-methyl-D-erythritol 2,4-cyclodiphosphate + Nicotinamide adenine dinucleotide - reduced -> 1-hydroxy-2-methyl-2-(E)-butenyl 4-diphosphate + H2O + Nicotinamide adenine dinucleotide in the cytosol. 2C-methyl-D-erythritol 2,4 cyclodiphosphate dehydratase, encoded by WP_060846216.1 or WP_060848108.1.
- H+ + 1-hydroxy-2-methyl-2-(E)-butenyl 4-diphosphate + Nicotinamide adenine dinucleotide - reduced -> Dimethylallyl diphosphate + H2O + Nicotinamide adenine dinucleotide in the cytosol. 1-hydroxy-2-methyl-2-(E)-butenyl 4-diphosphate reductase (dmpp) (EC 1.17.1.2), encoded by WP_048428043.1 or WP_048433975.1.
- Dimethylallyl diphosphate + Isopentenyl diphosphate -> Geranyl diphosphate + Diphosphate in the cytosol. Dimethylallyltranstransferase (EC 2.5.1.1), encoded by WP_048429210.1 or WP_060850001.1 or WP_060850265.1.
- Geranyl diphosphate + Isopentenyl diphosphate -> Farnesyl diphosphate + Diphosphate in the cytosol. Geranyltranstransferase (EC 2.5.1.10), encoded by WP_048429210.1 or WP_060848793.1 or WP_060850265.1.
- Farnesyl diphosphate + H2O + Protoheme -> Heme O + Diphosphate in the cytosol. Heme O synthase (EC 2.5.1.-), encoded by WP_060850036.1.
- Farnesyl diphosphate + 5 Isopentenyl diphosphate -> All-trans-Octaprenyl diphosphate + 5 Diphosphate in the cytosol. Octaprenyl pyrophosphate synthase (EC 2.5.1.90), encoded by WP_060850265.1.
- 1,4-Dihydroxy-2-naphthoate + All-trans-Octaprenyl diphosphate -> 2-Demethylmenaquinone 8 + CO2 + H+ + Diphosphate in the cytosol. 1,4-dihydroxy-2-naphthoate octaprenyltransferase, no gene assigned.
- 2-Demethylmenaquinone 8 + S-Adenosyl-L-methionine -> S-Adenosyl-L-homocysteine + H+ + Menaquinone 8 in the cytosol. S-adenosylmethione:2-demethylmenaquinone methyltransferase, encoded by WP_060848773.1.
- 4-Hydroxybenzoate + All-trans-Octaprenyl diphosphate -> 3-Octaprenyl-4-hydroxybenzoate + Diphosphate in the cytosol. Hydroxybenzoate octaprenyltransferase (EC 2.5.1.39), encoded by WP_060849903.1.
- 3-Octaprenyl-4-hydroxybenzoate + H+ -> 2-Octaprenylphenol + CO2 in the cytosol. Octaprenyl-hydroxybenzoate decarboxylase (EC 4.1.1.98), encoded by WP_060847216.1 or WP_060847218.1 or (WP_060847216.1 and WP_060847218.1).
- 2-Octaprenylphenol + 0.5 O2 -> 2-Octaprenyl-6-hydroxyphenol in the cytosol. 2-Octaprenylphenol hydroxylase, encoded by WP_060848772.1.
- Farnesyl diphosphate + 8 Isopentenyl diphosphate -> 8 Diphosphate + Undecaprenyl diphosphate in the cytosol. Undecaprenyl diphosphate synthase (EC 2.5.1, 2.5.1.31, 2.5.1.), encoded by WP_060847618.1 or WP_082742812.1.
- H+ + 1-hydroxy-2-methyl-2-(E)-butenyl 4-diphosphate + Nicotinamide adenine dinucleotide - reduced -> H2O + Isopentenyl diphosphate + Nicotinamide adenine dinucleotide in the cytosol. 1-hydroxy-2-methyl-2-(E)-butenyl 4-diphosphate reductase (ipdp) (EC 1.17.1.2), encoded by WP_048428043.1 or WP_048433975.1.
- 1-deoxy-D-xylulose 5-phosphate + Nicotinamide adenine dinucleotide + O-Phospho-4-hydroxy-L-threonine -> CO2 + H+ + 2 H2O + Nicotinamide adenine dinucleotide - reduced + Pyridoxine 5'-phosphate + Phosphate in the cytosol. Pyridoxine 5'-phosphate synthase, encoded by WP_060847233.1 and WP_060849568.1.
- O2 + Pyridoxine 5'-phosphate -> Hydrogen peroxide + Pyridoxal 5'-phosphate in the cytosol. Pyridoxine 5'-phosphate oxidase (EC 1.4.3.5), encoded by WP_082742390.1.
- D-Alanine + Pyridoxal 5'-phosphate -> Pyridoxamine 5'-phosphate + Pyruvate in the cytosol. D-alanine transaminase, encoded by WP_060848751.1.
- H2O + Pyridoxamine 5'-phosphate -> Phosphate + Pyridoxamine in the cytosol. Hypothetical enyme (EC 3.1.3.74), no gene assigned.
- ATP + Pyridoxamine -> ADP + H+ + Pyridoxamine 5'-phosphate in the cytosol. Pyridoxamine kinase (EC 2.7.1.35), encoded by WP_060845407.1.
- H2O + O2 + Pyridoxamine 5'-phosphate -> Hydrogen peroxide + Ammonium + Pyridoxal 5'-phosphate in the cytosol. Pyridoxamine 5'-phosphate oxidase (EC 1.4.3.5), encoded by WP_082742390.1.
- L-Alanine + Pyridoxal 5'-phosphate -> Pyridoxamine 5'-phosphate + Pyruvate in the cytosol. Alanine transaminase, encoded by WP_060848751.1.
- H2O + Pyridoxal 5'-phosphate -> Phosphate + Pyridoxal in the cytosol. Pyridoxal 5-phosphate phosphatase (EC 3.1.3.74), encoded by WP_060845407.1 or WP_060850245.1.
- ATP + Pyridoxal -> ADP + H+ + Pyridoxal 5'-phosphate in the cytosol. Pyridoxal kinase (EC 2.7.1.35), encoded by WP_060845407.1.
- H2O + Pyridoxine 5'-phosphate -> Phosphate + Pyridoxine in the cytosol. Pyridoxine 5-phosphate phosphatase (EC 3.1.3.74), encoded by WP_060845407.1 or WP_060850245.1.
- ATP + Pyridoxine -> ADP + H+ + Pyridoxine 5'-phosphate in the cytosol. Pyridoxine kinase (EC 2.7.1.35), encoded by WP_060845407.1.
- ATP + L-Cysteine + 1-deoxy-D-xylulose 5-phosphate + L-Tyrosine -> 4-Methyl-5-(2-phosphoethyl)-thiazole + L-Alanine + AMP + CO2 + H+ + H2O + Diphosphate + 4-Hydroxy-benzyl alcohol in the cytosol. Thiazole phosphate synthesis, encoded by WP_060848736.1.
- 2-Methyl-4-amino-5-hydroxymethylpyrimidine diphosphate + 4-Methyl-5-(2-phosphoethyl)-thiazole + H+ -> Diphosphate + Thiamin monophosphate in the cytosol. Thiamine-phosphate diphosphorylase (EC 2.5.1.3), encoded by WP_060846522.1.
- ATP + Thiamin monophosphate -> ADP + Thiamine diphosphate in the cytosol. Thiamine-phosphate kinase (EC 2.7.4.16), encoded by WP_082742889.1.
- ATP + Dehydroglycine + 1-deoxy-D-xylulose 5-phosphate + H+ + IscS with bound sulfur + Nicotinamide adenine dinucleotide phosphate - reduced -> 4-Methyl-5-(2-phosphoethyl)-thiazole + AMP + CO2 + 2 H2O + IscS sulfur acceptor protein + Nicotinamide adenine dinucleotide phosphate + Diphosphate in the cytosol. Thiazole phosphate synthesis, encoded by WP_060847529.1 and WP_060848404.1 and WP_060848735.1 and WP_060848737.1.
- L-Cysteine + IscS sulfur acceptor protein -> L-Alanine + IscS with bound sulfur in the cytosol. ISC Cysteine desulfuration, encoded by WP_060847529.1.
- IscS with bound sulfur + MoaD Protein with bound AMP + Nicotinamide adenine dinucleotide - reduced -> AMP + IscS sulfur acceptor protein + MoaD Protein with thiocarboxylate + Nicotinamide adenine dinucleotide in the cytosol. MoaD sulfuration (nadh, assumed), no gene assigned.
- Cyclic pyranopterin monophosphate + Cu2+ + 2 MoaD Protein with thiocarboxylate -> 5 H+ + 2 MoaD Protein with carboxylate + Molybdopterin in the cytosol. Molybdopterin synthase, no gene assigned.
- ATP + H+ + MoaD Protein with carboxylate -> MoaD Protein with bound AMP + Diphosphate in the cytosol. Molybdopterin synthase sulfurylase, no gene assigned.
- ATP + H+ + Molybdopterin -> Adenylated molybdopterin + Diphosphate in the cytosol. Molybdopterin adenylyltransferase (EC 2.7.7.75), encoded by WP_060850259.1.
- Molybdenum cofactor + Adenylated molybdopterin -> AMP + Bis-molybdenum cofactor + Cu2+ in the cytosol. Bis-molybdenum cofactor synthase, encoded by WP_060846324.1 or WP_060848475.1.
- Bis-molybdenum cofactor + GTP + H+ -> Bis-molybdopterin mono-guanine dinucleotide + Diphosphate in the cytosol. Bis-molybdopterin guanine dinucleotide synthase (single GDP), encoded by WP_060846323.1 or WP_082742771.1 or (WP_060846323.1 and WP_082742771.1).
- Bis-molybdopterin mono-guanine dinucleotide + GTP + H+ -> Bis-molybdopterin guanine dinucleotide + Diphosphate in the cytosol. Bis-molybdopterin guanine dinucleotide synthase, encoded by WP_060846323.1 or WP_082742771.1 or (WP_060846323.1 and WP_082742771.1).
- 2 H+ + Molybdate + Adenylated molybdopterin -> AMP + Cu2+ + H2O + Molybdenum cofactor in the cytosol. Molybdenum cofactor synthase, encoded by WP_060846324.1 or WP_060848475.1.
- ATP + L-Cysteine + L-Glutamate -> ADP + Gamma-L-Glutamyl-L-cysteine + H+ + Phosphate in the cytosol. Gamma-glutamylcysteine synthetase (EC 6.3.2.2), no gene assigned.
- ATP + Gamma-L-Glutamyl-L-cysteine + Glycine -> ADP + Reduced glutathione + H+ + Phosphate in the cytosol. Glutathione synthetase (EC 6.3.2.3), encoded by WP_060848219.1.
- Formaldehyde + Reduced glutathione <-> Hydroxymethylglutathione in the cytosol. Formaldehyde glutathione ligase (spontaneous) (EC 4.4.1.22), spontaneous (no gene).
- Hydroxymethylglutathione + Nicotinamide adenine dinucleotide <-> S-Formylglutathione + H+ + Nicotinamide adenine dinucleotide - reduced in the cytosol. Formaldehyde dehydrogenase (EC 1.1.1, 1.1.1.284), encoded by WP_060848291.1.
- S-Formylglutathione + H2O -> Formate + Reduced glutathione + H+ in the cytosol. S-Formylglutathione hydralase (EC 3.1.2.12), encoded by WP_060848292.1.
- Oxidized glutathione + H+ + Nicotinamide adenine dinucleotide phosphate - reduced <-> 2 Reduced glutathione + Nicotinamide adenine dinucleotide phosphate in the cytosol. Glutathione oxidoreductase (EC 1.8.1.7), encoded by WP_060845750.1.
- ATP + L-Glutamate + TRNA (Glu) -> AMP + L-Glutamyl-tRNA(Glu) + Diphosphate in the cytosol. Glutamyl-tRNA synthetase (EC 6.1.1.24), encoded by WP_060847095.1 or WP_060849168.1.
- L-Glutamyl-tRNA(Glu) + H+ + Nicotinamide adenine dinucleotide phosphate - reduced -> L-Glutamate 1-semialdehyde + Nicotinamide adenine dinucleotide phosphate + TRNA (Glu) in the cytosol. Glutamyl-tRNA reductase (EC 1.2.1.70), no gene assigned.
- L-Glutamate 1-semialdehyde <-> 5-Amino-4-oxopentanoate in the cytosol. Glutamate-1-semialdehyde aminotransferase (EC 5.4.3.8), no gene assigned.
- 2 5-Amino-4-oxopentanoate -> H+ + 2 H2O + Porphobilinogen in the cytosol. Porphobilinogen synthase (EC 4.2.1.24), encoded by WP_060849748.1.
- H2O + 4 Porphobilinogen -> Hydroxymethylbilane + 4 Ammonium in the cytosol. Hydroxymethylbilane synthase (EC 4.3.1.8), encoded by WP_060846986.1.
- Hydroxymethylbilane -> H2O + Uroporphyrinogen III in the cytosol. Uroporphyrinogen-III synthase (EC 4.2.1.75), no gene assigned.
- 2 S-Adenosyl-L-methionine + Uroporphyrinogen III -> 2 S-Adenosyl-L-homocysteine + Dihydrosirohydrochlorin + H+ in the cytosol. Uroporphyrinogen methyltransferase (EC 2.1.1.107), encoded by WP_060845667.1.
- Dihydrosirohydrochlorin + Nicotinamide adenine dinucleotide -> H+ + Nicotinamide adenine dinucleotide - reduced + Sirohydrochlorin in the cytosol. Sirohydrochlorin dehydrogenase (NAD) (EC 1.3.1.76), encoded by WP_060845667.1.
- Fe2+ + Sirohydrochlorin -> 3 H+ + Siroheme in the cytosol. Sirohydrochlorin ferrochelatase (EC 4.99.1.4), encoded by WP_060845667.1.
- 4 H+ + Uroporphyrinogen III -> 4 CO2 + Coproporphyrinogen III in the cytosol. Uroporphyrinogen decarboxylase (uroporphyrinogen III) (EC 4.1.1.37), encoded by WP_060845279.1.
- Coproporphyrinogen III + 2 H+ + O2 -> 2 CO2 + 2 H2O + Protoporphyrinogen IX in the cytosol. Coproporphyrinogen oxidase (O2 required) (EC 1.3.3.3), encoded by WP_060849282.1.
- 1.5 O2 + Protoporphyrinogen IX -> 3 H2O + Protoporphyrin in the cytosol. Protoporphyrinogen oxidase (aerobic) (EC 1.3.3.4), encoded by WP_060845488.1 or WP_082742343.1.
- Fe2+ + Protoporphyrin -> 2 H+ + Protoheme in the cytosol. Ferrochelatase (EC 4.99.1.1), encoded by WP_060850021.1.
- 2 S-Adenosyl-L-methionine + Coproporphyrinogen III -> 2 CO2 + 2 5'-Deoxyadenosine + 2 L-Methionine + Protoporphyrinogen IX in the cytosol. Oxygen Independent coproporphyrinogen-III oxidase (EC 1.3.99.22), encoded by WP_060846707.1 or WP_060850353.1 or WP_099053484.1.
- 5'-Deoxyadenosine + H2O -> 5'-deoxyribose + Adenine in the cytosol. 5'-deoxyadenosine nuclosidase, no gene assigned.
- L-Glutamate + 2-Oxo-3-hydroxy-4-phosphobutanoate <-> 2-Oxoglutarate + O-Phospho-4-hydroxy-L-threonine in the cytosol. O-Phospho-4-hydroxy-L-threonine:2-oxoglutarate aminotransferase (EC 2.6.1.52), no gene assigned.
- H2O + O-Phospho-4-hydroxy-L-threonine -> 4-Hydroxy-L-threonine + Phosphate in the cytosol. 4-Hydroxy-L-threonine synthase (EC 4.2.3.1), encoded by WP_060848995.1.
- 2-Demethylmenaquinol 8 + S-Adenosyl-L-methionine -> S-Adenosyl-L-homocysteine + H+ + Menaquinol 8 in the cytosol. S-adenosylmethione:2-demthylmenaquinole methyltransferase (menaquinone 8) (EC 2.1.1.163), encoded by WP_060848773.1 or WP_060849805.1 or WP_060850732.1.
- 5-amino-1-(5-phospho-D-ribosyl)imidazole + H2O -> 4-Amino-2-methyl-5-phosphomethylpyrimidine + 2 Formate + 4 H+ in the cytosol. 4-amino-2-methyl-5-phosphomethylpyrimidine synthetase, encoded by WP_060845834.1.
- 4-Amino-2-methyl-5-phosphomethylpyrimidine + ATP -> 2-Methyl-4-amino-5-hydroxymethylpyrimidine diphosphate + ADP in the cytosol. Phosphomethylpyrimidine kinase (EC 2.7.4.7), encoded by WP_060846521.1.
- 2-Methyl-4-amino-5-hydroxymethylpyrimidine diphosphate + H2O -> 4-Amino-2-methyl-5-phosphomethylpyrimidine + H+ + Phosphate in the cytosol. 2-Methyl-4-amino-5-hydroxymethylpyrimidine diphosphatase, encoded by WP_060850245.1.
- 5-amino-1-(5-phospho-D-ribosyl)imidazole + H2O + Nicotinamide adenine dinucleotide -> 4-Amino-2-methyl-5-phosphomethylpyrimidine + 2 Formate + 3 H+ + Nicotinamide adenine dinucleotide - reduced in the cytosol. 4-amino-2-methyl-5-phosphomethylpyrimidine synthetase, encoded by WP_060845834.1.
- L-Aspartate + H+ -> Beta-Alanine + CO2 in the cytosol. Aspartate 1-decarboxylase (EC 4.1.1.15), encoded by WP_060846903.1.
- Beta-Alanine + ATP + (R)-Pantoate -> AMP + H+ + (R)-Pantothenate + Diphosphate in the cytosol. Pantothenate synthase (EC 6.3.2.1), encoded by WP_060845334.1.
- ATP + (R)-Pantothenate -> D-4'-Phosphopantothenate + ADP + H+ in the cytosol. Pantothenate kinase (EC 2.7.1.33), encoded by WP_091887386.1.
- D-4'-Phosphopantothenate + CTP + L-Cysteine -> N-((R)-4-Phosphopantothenoyl)-L-cysteine + CMP + H+ + Diphosphate in the cytosol. Phosphopantothenate-cysteine ligase (EC 6.3.2.5), encoded by WP_060848110.1.
- N-((R)-4-Phosphopantothenoyl)-L-cysteine + H+ -> CO2 + Pantetheine 4'-phosphate in the cytosol. Phosphopantothenoylcysteine decarboxylase (EC 4.1.1.36), encoded by WP_060848110.1.
- ATP + H+ + Pantetheine 4'-phosphate -> Dephospho-CoA + Diphosphate in the cytosol. Pantetheine-phosphate adenylyltransferase (EC 2.7.7.3), encoded by WP_048430190.1.
- ATP + Dephospho-CoA -> ADP + Coenzyme A + H+ in the cytosol. Dephospho-CoA kinase (EC 2.7.1.24), encoded by WP_060845275.1.
- L-Aspartate + Fumarate -> H+ + Iminoaspartate + Succinate in the cytosol. L-aspartate oxidase (EC 1.5.99), encoded by WP_060849659.1.
- Dihydroxyacetone phosphate + Iminoaspartate -> 2 H2O + Phosphate + Quinolinate in the cytosol. Quinolinate synthase (EC 2.5.1.72), encoded by WP_082742848.1.
- 2 H+ + 5-Phospho-alpha-D-ribose 1-diphosphate + Quinolinate -> CO2 + Nicotinate D-ribonucleotide + Diphosphate in the cytosol. Nicotinate-nucleotide diphosphorylase (carboxylating) (EC 2.4.2.19), encoded by WP_060849658.1.
- L-Cysteine + Dethiobiotin -> L-Alanine + Biotin + 2 H+ in the cytosol. Biotin synthase (ala-L producing), encoded by WP_060846468.1.
- Dethiobiotin + 2 Sulfur <-> Biotin + Hydrogen sulfide in the cytosol. Biotin synthase (EC 2.8.1.6), no gene assigned.
- S-Adenosyl-L-methionine + Dethiobiotin + Sulfur -> Biotin + 5'-Deoxyadenosine + H+ + L-Methionine in the cytosol. Biotin synthase (EC 2.8.1.6), encoded by WP_060846468.1.
- GTP + H2O -> Cyclic pyranopterin monophosphate + Diphosphate in the cytosol. Cyclic pyranopterin monophosphate synthase (EC 4.1.99.18), encoded by WP_060847203.1 and WP_060848474.1.
- D-Ribulose 5-phosphate -> 3,4-dihydroxy-2-butanone 4-phosphate + Formate + H+ in the cytosol. 3,4-Dihydroxy-2-butanone-4-phosphate synthase (EC 4.1.99.12), encoded by WP_060849125.1 or WP_060849395.1.
- 4-(1-D-Ribitylamino)-5-aminouracil + 3,4-dihydroxy-2-butanone 4-phosphate -> 6,7-Dimethyl-8-(1-D-ribityl)lumazine + 2 H2O + Phosphate in the cytosol. Riboflavin synthase (EC 2.5.1.78), encoded by WP_060850869.1 or (WP_060848753.1 and WP_060850869.1).
- 2 6,7-Dimethyl-8-(1-D-ribityl)lumazine -> 4-(1-D-Ribitylamino)-5-aminouracil + Riboflavin in the cytosol. Riboflavin synthase (EC 2.5.1.9), encoded by WP_060848753.1 or WP_060850869.1 or (WP_060848753.1 and WP_060850869.1).
- ATP + Riboflavin -> ADP + FMN + H+ in the cytosol. Riboflavin kinase (EC 2.7.1.26), encoded by WP_060846723.1.
- ATP + FMN + H+ -> Flavin adenine dinucleotide oxidized + Diphosphate in the cytosol. FMN adenylyltransferase (EC 2.7.7.2), encoded by WP_060846723.1.
- FMN + H+ + Nicotinamide adenine dinucleotide - reduced -> Reduced FMN + Nicotinamide adenine dinucleotide in the cytosol. FMN reductase (EC 1.5.1.42), encoded by WP_060845983.1 or WP_060846929.1 or WP_060848214.1.
- FMN + H+ + Nicotinamide adenine dinucleotide phosphate - reduced -> Reduced FMN + Nicotinamide adenine dinucleotide phosphate in the cytosol. FMN reductase (EC 1.5.1.39), encoded by WP_060846929.1 or WP_060848214.1.
- 2,3-dihydroxybenzoylserine + H2O -> 2,3-Dihydroxybenzoate + L-Serine in the cytosol. 2,3-dihydroxybenzoylserine hydrolase, no gene assigned.
- 2,3-Dihydroxybenzoate + ATP + H+ -> (2,3-Dihydroxybenzoyl)adenylate + Diphosphate in the cytosol. 2,3-dihydroxybenzoate adenylate synthase (EC 2.7.7.58), no gene assigned.
- 3 (2,3-Dihydroxybenzoyl)adenylate + 3 L-seryl-AMP -> 6 AMP + Enterochelin + 9 H+ in the cytosol. Enterochelin synthase, no gene assigned.
- ATP + H+ + L-Serine <-> Diphosphate + L-seryl-AMP in the cytosol. (L-seryl)adenylate synthase, encoded by WP_060847526.1.
- H+ + O-Succinylbenzoyl-CoA -> 1,4-dihydroxy-2-napthoyl-CoA + H2O in the cytosol. 1,4-dihydroxy-2-napthoyl-CoA synthase, no gene assigned.
- 1,4-dihydroxy-2-napthoyl-CoA + H2O -> Coenzyme A + 1,4-Dihydroxy-2-naphthoate + H+ in the cytosol. 1,4-dihydroxy-2-napthoyl-CoA thioesterase, encoded by WP_060845631.1.
- D-Erythrose 4-phosphate + H2O + Nicotinamide adenine dinucleotide <-> 4-Phospho-D-erythronate + 2 H+ + Nicotinamide adenine dinucleotide - reduced in the cytosol. Erythrose 4-phosphate dehydrogenase (EC 1.2.1.72), encoded by WP_060849782.1.
- 4-Phospho-D-erythronate + Nicotinamide adenine dinucleotide <-> H+ + Nicotinamide adenine dinucleotide - reduced + 2-Oxo-3-hydroxy-4-phosphobutanoate in the cytosol. Erythronate 4-phosphate (4per) dehydrogenase (EC 1.1.1.290), encoded by WP_060850255.1.
- Flavin adenine dinucleotide oxidized + H+ + Nicotinamide adenine dinucleotide - reduced -> Flavin adenine dinucleotide reduced + Nicotinamide adenine dinucleotide in the cytosol. FAD reductase (EC 1.5.1.45), encoded by WP_060851288.1.
- ATP + GDP -> AMP + H+ + Guanosine 3',5'-bis(diphosphate) in the cytosol. GDP diphosphokinase (EC 2.7.6.5), encoded by WP_060848249.1.
- H2O + Guanosine 3',5'-bis(diphosphate) -> GDP + Diphosphate in the cytosol. Guanosine-3',5'-bis(diphosphate) 3'-diphosphatase (EC 3.1.7.2), encoded by WP_060848249.1.
- Reduced glutathione + H2O -> Cys-Gly + L-Glutamate in the periplasm. Glutathione hydralase (periplasmic) (EC 3.4.19, 3.4.19.13), encoded by WP_060847461.1 or WP_082742554.1.
- GTP + H2O -> 2-Amino-4-hydroxy-6-(erythro-1,2,3-trihydroxypropyl)dihydropteridine triphosphate + Formate + H+ in the cytosol. GTP cyclohydrolase I (EC 3.5.4.16), encoded by WP_060847426.1 or WP_060847638.1.
- 2-Amino-4-hydroxy-6-(erythro-1,2,3-trihydroxypropyl)dihydropteridine triphosphate + H2O -> Dihydroneopterin monophosphate + H+ + Diphosphate in the cytosol. Dihydroneopterin triphosphate pyrophosphatase (EC 3.6.1.67), encoded by WP_060845201.1 or WP_060847435.1 or WP_060848392.1 or WP_060848414.1.
- Dihydroneopterin monophosphate + H2O -> Dihydroneopterin + Phosphate in the cytosol. Dihydroneopterin monophosphate dephosphorylase (EC 3.6.1.-), encoded by WP_060845201.1 or WP_060847435.1 or WP_060848392.1.
- Dihydroneopterin <-> 6-hydroxymethyl dihydropterin + Glycolaldehyde in the cytosol. Dihydroneopterin aldolase reversible (EC 4.1.2.25), no gene assigned.
- 6-hydroxymethyl dihydropterin + ATP -> 6-hydroxymethyl-dihydropterin pyrophosphate + AMP + H+ in the cytosol. 6-hydroxymethyl-dihydropterin pyrophosphokinase (EC 2.7.6.3), encoded by WP_060845951.1.
- GTP + 3 H2O -> 2,5-Diamino-6-(ribosylamino)-4-(3H)-pyrimidinone 5'-phosphate + Formate + 2 H+ + Diphosphate in the cytosol. GTP cyclohydrolase II (25drapp) (EC 3.5.4.25), encoded by WP_060849395.1.
- 2,5-Diamino-6-(ribosylamino)-4-(3H)-pyrimidinone 5'-phosphate + H+ + H2O -> 5-Amino-6-(5'-phosphoribosylamino)uracil + Ammonium in the cytosol. Diaminohydroxyphosphoribosylaminopryrimidine deaminase (25drapp) (EC 3.5.4.26), encoded by WP_060849574.1.
- 5-Amino-6-(5'-phosphoribosylamino)uracil + H+ + Nicotinamide adenine dinucleotide phosphate - reduced -> 5-Amino-6-(5'-phosphoribitylamino)uracil + Nicotinamide adenine dinucleotide phosphate in the cytosol. 5-amino-6-(5-phosphoribosylamino)uracil reductase (EC 1.1.1.193), encoded by WP_060849574.1.
- 5-Amino-6-(5'-phosphoribitylamino)uracil + H2O -> 4-(1-D-Ribitylamino)-5-aminouracil + Phosphate in the cytosol. Pyrimidine phosphatase (EC 3.1.3.-), no gene assigned.
- ATP + GTP -> AMP + Guanosine 3'-diphosphate 5'-triphosphate + H+ in the cytosol. GTP diphosphokinase (EC 2.7.6.5), encoded by WP_060848249.1 or WP_082742387.1.
- Guanosine 3'-diphosphate 5'-triphosphate + H2O -> GTP + Diphosphate in the cytosol. Guanosine 3'-diphosphate 5'-triphosphate 3'-diphosphatase (EC 3.1.7.2), no gene assigned.
- 4-Amino-5-hydroxymethyl-2-methylpyrimidine + ATP -> 4-Amino-2-methyl-5-phosphomethylpyrimidine + ADP + H+ in the cytosol. Hydroxymethylpyrimidine kinase (ATP) (EC 2.7.1.49), encoded by WP_060845407.1 or WP_060846521.1.
- H+ + Octanoyl-ACP (n-C8:0ACP) -> Acyl carrier protein + Octanoate (protein bound) in the cytosol. Lipoyl(octanoyl) transferase, encoded by WP_060848702.1.
- [4Fe-4S] iron-sulfur cluster + 2 S-Adenosyl-L-methionine + H+ + Nicotinamide adenine dinucleotide + Octanoate (protein bound) -> [2Fe-2S] iron-sulfur cluster + 2 5'-Deoxyadenosine + 2 Fe2+ + Lipoate (protein bound) + 2 L-Methionine + Nicotinamide adenine dinucleotide - reduced in the cytosol. Lipoate synthase, encoded by WP_060847753.1.
- [2Fe-2S] iron-sulfur cluster + S-Adenosyl-L-methionine + Dethiobiotin -> [2Fe-1S] desulfurated iron-sulfur cluster + Biotin + 5'-Deoxyadenosine + H+ + L-Methionine in the cytosol. Biotin synthase, encoded by WP_060846468.1.
- [2Fe-1S] desulfurated iron-sulfur cluster + ATP + H2O + SufBCD scaffold complex + SufSE with bound sulfur -> ADP + 5 H+ + Phosphate + SufBCD with bound [2Fe-2S] cluster + SufSE sulfur acceptor complex in the cytosol. SUF [2Fe-2S] regeneration, encoded by WP_060847530.1 and WP_060847531.1 and WP_060847532.1 and WP_060847533.1 and WP_060849683.1.
- ATP + Flavin adenine dinucleotide reduced + 2 Fe2+ + H2O + SufBCD with bound [2Fe-2S] cluster + 2 SufSE with bound sulfur -> ADP + Flavin adenine dinucleotide oxidized + 7 H+ + Phosphate + SufBCD with two bound [2Fe-2S] clusters + 2 SufSE sulfur acceptor complex in the cytosol. SUF [2Fe-2S] Synthesis II, no gene assigned.
- Flavin adenine dinucleotide reduced + 2 H+ + SufBCD with two bound [2Fe-2S] clusters -> Flavin adenine dinucleotide oxidized + SufBCD with bound [4Fe-4S] cluster in the cytosol. SUF [4Fe-4S] Reduction, encoded by WP_060847530.1 and WP_060847531.1 and WP_060847532.1.
- 4 H+ + SufBCD with bound [4Fe-4S] cluster -> [4Fe-4S] iron-sulfur cluster + SufBCD scaffold complex in the cytosol. SUF [4Fe-4S] Transfer, encoded by WP_048429502.1 and WP_060847530.1 and WP_060847531.1 and WP_060847532.1.
- L-Cysteine + SufSE sulfur acceptor complex -> L-Alanine + SufSE with bound sulfur in the cytosol. SUF Cysteine desulfuration, encoded by WP_060847533.1 and WP_060849683.1.
- 4 H+ + SufBCD with bound [2Fe-2S] cluster -> [2Fe-2S] iron-sulfur cluster + SufBCD scaffold complex in the cytosol. SUF [2Fe-2S] Transfer, encoded by WP_048429502.1 and WP_060847530.1 and WP_060847531.1 and WP_060847532.1.
- 3-Methyl-2-oxobutanoate + H2O + 5,10-Methylenetetrahydrofolate -> 2-Dehydropantoate + 5,6,7,8-Tetrahydrofolate in the cytosol. 3-methyl-2-oxobutanoate hydroxymethyltransferase (EC 2.1.2.11), encoded by WP_060847600.1.
- 2-Dehydropantoate + H+ + Nicotinamide adenine dinucleotide phosphate - reduced -> Nicotinamide adenine dinucleotide phosphate + (R)-Pantoate in the cytosol. 2-dehydropantoate 2-reductase (EC 1.1.1.169), encoded by WP_060848094.1 or WP_082742411.1 or WP_082742654.1.
- H2O + Nicotinamide adenine dinucleotide -> AMP + 2 H+ + NMN in the cytosol. NAD diphosphatase (EC 3.6.1.9), encoded by WP_060846241.1 or WP_060849875.1.
- ATP + H+ + NMN -> Nicotinamide adenine dinucleotide + Diphosphate in the cytosol. Nicotinamide-nucleotide adenylyltransferase (EC 2.7.7.18), encoded by WP_060848387.1.
- ATP + Nicotinamide adenine dinucleotide -> ADP + H+ + Nicotinamide adenine dinucleotide phosphate in the cytosol. NAD kinase (EC 2.7.1.23), encoded by WP_060847614.1.
- ATP + Deamino-NAD+ + Ammonium -> AMP + H+ + Nicotinamide adenine dinucleotide + Diphosphate in the cytosol. NAD synthase (nh3) (EC 6.3.1.5), encoded by WP_082742689.1.
- H2O + NMN -> Phosphate + N Ribosylnicotinamide C11H15N2O5 in the extracellular space. Nmn hydrolysis (EC 3.1.3.5), encoded by WP_060849121.1.
- H2O + Nicotinamide -> Nicotinate + Ammonium in the cytosol. Nicotinamidase (EC 3.5.1.19), encoded by WP_060848269.1 or WP_082742572.1.
- ATP + H2O + Nicotinate + 5-Phospho-alpha-D-ribose 1-diphosphate -> ADP + Nicotinate D-ribonucleotide + Phosphate + Diphosphate in the cytosol. Nicotinic acid mononucleotide pyrophosphorylase (EC 6.3.4.21), encoded by WP_060846978.1.
- ATP + N Ribosylnicotinamide C11H15N2O5 -> ADP + H+ + NMN in the cytosol. Ribosylnicotinamide kinase (EC 2.7.1.22), encoded by WP_060849949.1.
- S-Adenosyl-L-methionine + Nicotinamide adenine dinucleotide phosphate - reduced + L-Tyrosine -> P-Cresol + 5'-Deoxyadenosine + Dehydroglycine + H+ + L-Methionine + Nicotinamide adenine dinucleotide phosphate in the cytosol. Tyrosine lyase (EC 4.1.99.19), encoded by WP_060848736.1.

Subsystem: Cofactor and Prosthetic Group Biosynthesis